One subsystem of EMBL GEMs Bathymodiolus azoricus thioautotrophic gill symbiont BazSymA, a genome-scale metabolic model of Bathymodiolus azoricus thioautotrophic gill symbiont BazSymA: 36 reactions and 22 genes.
The model file names no subsystems; reactions are grouped by the subsystem or pathway that their identifiers have in BiGG, VMH, KEGG or MetaCyc, so a group may be only a fragment of its pathway.

reaction | equation | compartment | EC | gene rule | PMID
3  AMP transport inout via proton symport | 3'-AMP [extracellular space] + H+ [extracellular space] ⇌ H+ [cytosol] + 3'-AMP [cytosol] | several | - | - | -
3  CMP transport in via proton symport | 3'-cmp [extracellular space] + H+ [extracellular space] ⇌ H+ [cytosol] + 3'-cmp [cytosol] | several | - | - | -
L aspartate reversible transport via proton symport | L-Aspartate [extracellular space] + H+ [extracellular space] ⇌ L-Aspartate [cytosol] + H+ [cytosol] | several | - | - | -
Citrulline reversible transport via proton symport | H+ [extracellular space] + L-Citrulline [extracellular space] ⇌ L-Citrulline [cytosol] + H+ [cytosol] | several | - | - | -
Citrate transport in via Co complex | Citrate [extracellular space] + Co2+ [extracellular space] + H+ [extracellular space] → Citrate [cytosol] + Co2+ [cytosol] + H+ [cytosol] | several | - | - | -
Copper export via ATPase | ATP [cytosol] + Cu2+ [cytosol] + H2O [cytosol] → ADP [cytosol] + H+ [cytosol] + Phosphate [cytosol] + Cu2+ [extracellular space] | several | 3.6.3.4 | WP_090715003.1 | -
Cys Gly transport in via symport | Cys-Gly [extracellular space] + H+ [extracellular space] → Cys-Gly [cytosol] + H+ [cytosol] | several | - | - | -
Dodecanoate transport via proton symport | Dodecanoate (n-C12:0) [periplasm] + H+ [periplasm] → Dodecanoate (n-C12:0) [cytosol] + H+ [cytosol] | several | - | - | -
Iron (II) transport via ABC system | ATP [cytosol] + H2O [cytosol] + Fe2+ [extracellular space] → ADP [cytosol] + Fe2+ [cytosol] + H+ [cytosol] + Phosphate [cytosol] | several | - | WP_090714541.1 or WP_090716315.1 or WP_090717095.1 | -
Formate transport out via proton antiport | Formate [cytosol] + H+ [extracellular space] → H+ [cytosol] + Formate [extracellular space] | several | - | - | -
Fumarate reversible transport via symport | Fumarate [extracellular space] + H+ [extracellular space] ⇌ Fumarate [cytosol] + H+ [cytosol] | several | - | - | -
D galactose transport in via proton symport | D-Galactose [extracellular space] + H+ [extracellular space] → D-Galactose [cytosol] + H+ [cytosol] | several | - | - | -
Glycine transport via ABC system | ATP [cytosol] + H2O [cytosol] + Glycine [periplasm] → ADP [cytosol] + Glycine [cytosol] + H+ [cytosol] + Phosphate [cytosol] | several | - | WP_090714743.1 and WP_090714746.1 and WP_090714748.1 and WP_090714751.1 | -
Glycerol-3-phosphate : phosphate antiporter | Phosphate [cytosol] + Glycerol 3-phosphate [extracellular space] → Glycerol 3-phosphate [cytosol] + Phosphate [extracellular space] | several | - | - | -
H2CO3TP | Carbonic acid [extracellular space] ⇌ Carbonic acid [cytosol] | several | - | - | -
Hexadecanoate transport via proton symport | H+ [periplasm] + Hexadecanoate (n-C16:0) [periplasm] → H+ [cytosol] + Hexadecanoate (n-C16:0) [cytosol] | several | - | WP_090715659.1 | -
Inositol transport in via proton symport | H+ [extracellular space] + Myo-Inositol [extracellular space] ⇌ H+ [cytosol] + Myo-Inositol [cytosol] | several | - | - | -
L leucine reversible transport via proton symport | H+ [extracellular space] + L-Leucine [extracellular space] ⇌ H+ [cytosol] + L-Leucine [cytosol] | several | - | - | -
MAN6P transport inout via proton symport | H+ [extracellular space] + D-Mannose 6-phosphate [extracellular space] ⇌ H+ [cytosol] + D-Mannose 6-phosphate [cytosol] | several | - | - | -
Magnesium transport in/out via permease (no H+) | Magnesium [extracellular space] → Magnesium [cytosol] | several | - | WP_090718495.1 | -
Manganese transport in via proton symport | H+ [extracellular space] + Mn2+ [extracellular space] → H+ [cytosol] + Mn2+ [cytosol] | several | - | - | -
Ammonia ireversible transport (periplasm) | H+ [periplasm] + Ammonium [periplasm] → H+ [cytosol] + Ammonium [cytosol] | several | - | WP_090714594.1 | -
O-antigen unit (O5) translocase | H+ [periplasm] + Undecaprenyl diphosphate galactose-rhamnose-mannose-abequose-acetyl [cytosol] → H+ [cytosol] + Undecaprenyl diphosphate galactose-rhamnose-mannose-abequose-acetyl [periplasm] | several | - | - | -
O-antigen unit (O5) translocase | Undecaprenyl diphosphate galactose-rhamnose-mannose-abequose-acetyl [periplasm] → Undecaprenyl diphosphate galactose-rhamnose-mannose-abequose-acetyl [extracellular space] | several | - | - | -
Octadecanoate transport via proton symport | H+ [periplasm] + Octadecanoate (n-C18:0) [periplasm] → H+ [cytosol] + Octadecanoate (n-C18:0) [cytosol] | several | - | WP_090714834.1 | -
Octadecenoate transport via proton symport | H+ [periplasm] + Octadecenoate (n-C18:1) [periplasm] → H+ [cytosol] + Octadecenoate (n-C18:1) [cytosol] | several | - | WP_090714834.1 | -
Ornithine transport in via proton symport | H+ [extracellular space] + L Ornithine [extracellular space] → H+ [cytosol] + L Ornithine [cytosol] | several | - | - | -
Phosphate transport via ABC system | ATP [cytosol] + H2O [cytosol] + Phosphate [extracellular space] → ADP [cytosol] + H+ [cytosol] + 2 Phosphate [cytosol] | several | 3.6.3.27 | WP_090716946.1 | -
Ferredoxin:NAD oxidoreductase ( 2 protons traslocation) | 3 H+ [cytosol] + NAD+ [cytosol] + Ferredoxin (reduced form 4:2) [cytosol] → NADH [cytosol] + 2 H+ [extracellular space] + Ferredoxin (oxidized form 4:2) [cytosol] | several | - | WP_090715694.1 and WP_090715696.1 and WP_090715697.1 and WP_090715699.1 and WP_090715709.1 and WP_090717860.1 | -
Sulfate transport in via proton symport | H+ [extracellular space] + Sulfate [extracellular space] → H+ [cytosol] + Sulfate [cytosol] | several | - | WP_090714783.1 | -
Spermidine transport via ABC system | ATP [cytosol] + H2O [cytosol] + Spermidine [extracellular space] → ADP [cytosol] + H+ [cytosol] + Phosphate [cytosol] + Spermidine [cytosol] | several | 3.6.3.31 | - | -
Sulfur diffusion | Sulfur [extracellular space] ⇌ Sulfur [cytosol] | several | - | none (spontaneous) | -
Tetradecanoate transport via proton symport | H+ [periplasm] + Tetradecanoate (n-C14:0) [periplasm] → H+ [cytosol] + Tetradecanoate (n-C14:0) [cytosol] | several | - | - | -
Zinc transport via ABC system | ATP [cytosol] + H2O [cytosol] + Zinc [extracellular space] → ADP [cytosol] + H+ [cytosol] + Phosphate [cytosol] + Zinc [cytosol] | several | 3.6.3.5 | - | -
Nitrite transport in via proton symport, reversible | H+ [extracellular space] + Nitrite [extracellular space] ⇌ H+ [cytosol] + Nitrite [cytosol] | several | - | WP_090715844.1 | -
Nitrate transport in via nitrite antiport | Nitrite [cytosol] + Nitrate [extracellular space] → Nitrate [cytosol] + Nitrite [extracellular space] | several | - | WP_090714979.1 or WP_090715844.1 | -

Genes: WP_090715003.1, WP_090714541.1, WP_090716315.1, WP_090717095.1, WP_090714743.1, WP_090714746.1, WP_090714748.1, WP_090714751.1, WP_090715659.1, WP_090718495.1, WP_090714594.1, WP_090715844.1, WP_090714979.1, WP_090714834.1, WP_090716946.1, WP_090715694.1, WP_090715696.1, WP_090715697.1, WP_090715699.1, WP_090715709.1, WP_090717860.1, WP_090714783.1

Subsystem: Transport